# Solute transport > channels > VIC superfamily > cyclic nucleotide-gated cation channel (CNGC)

Organism: Aquilegia oxysepala
Source: MapMan bin assignment (PLAZA 5.0)

Genes assigned to this bin (12):
Aqoxy7G00119, Aqoxy1G01217, Aqoxy1G01751, Aqoxy7G03197, Aqoxy5G04210, Aqoxy3G04126, Aqoxy3G03698, Aqoxy1G03890, Aqoxy3G03560, Aqoxy3G04125, Aqoxy3G00970, Aqoxy4G01975

Identifier: 24.3.2.4
Parent bin: Solute transport > channels > VIC superfamily
